A KEGG organism pathway
Organism: Pseudomonas brassicacearum subsp. brassicacearum NFM421 (Prokaryotes > Bacteria > other Gammaproteobacteria > Pseudomonas)
The steps and any description are KEGG's general ones. This genome's genes are matched to them by orthology.

Interactions and regulation (reference wiring, genes placed by orthology)
* Key: -> activation, -| inhibition, => induced expression, =| repressed expression, --- binding, -+- dissociation, ..> indirect effect, -/- lost interaction, ... state change.
* PSEBR_a925 [iscS]/PSEBR_a3942 [iscS] -> PSEBR_a528 [TST]/PSEBR_a5343 [TST]
* PSEBR_a925 [iscS]/PSEBR_a3942 [iscS] -> PSEBR_a1737 [tusA]/PSEBR_a1343 [tusA]
* PSEBR_a1737 [tusA]/PSEBR_a1343 [tusA] -> PSEBR_a3552 [tusD]
* PSEBR_a3552 [tusD] -> PSEBR_a3553 [tusC]; PSEBR_a3555 [tusE]
* PSEBR_a3555 [tusE] -> PSEBR_a3574 [mnmA] (binding/association)
* PSEBR_a4585 [moaD] --- PSEBR_a4756 [moeB]
* PSEBR_a4585 [moaD] -> PSEBR_a4584 [MOCS2B]
* PSEBR_a925 [iscS]/PSEBR_a3942 [iscS] -> PSEBR_a4756 [moeB]
* PSEBR_a3554 [tusB] -> PSEBR_a3553 [tusC]
* PSEBR_a925 [iscS]/PSEBR_a3942 [iscS] -> PSEBR_a363 [thiI]

Genes
* PSEBR_a925: cysteine desulfurase [K04487; EC 2.8.1.7]
* PSEBR_a3942: cysteine desulfurase [K04487; EC 2.8.1.7]
* PSEBR_a528: Thiosulfate sulfurtransferase [K01011; EC 2.8.1.1, 2.8.1.2]
* PSEBR_a5343: putative sulfurtransferase [K01011; EC 2.8.1.1, 2.8.1.2]
* PSEBR_a1737: sulfurtransferase [K04085; EC 2.8.1.-]
* PSEBR_a1343: Conserved hypothetical protein [K04085; EC 2.8.1.-]
* PSEBR_a3554: Putative sulfur relay protein [K07237]
* PSEBR_a3553: Putative sulfur relay protein [K07236]
* PSEBR_a3552: Putative sulfurtransferase, sulfur transfer complex [K07235; EC 2.8.1.-]
* PSEBR_a3555: Putative sulfur relay protein [K11179; EC 2.8.1.-]
* PSEBR_a3574: tRNA (5-methylaminomethyl-2-thiouridylate)-methyltransferase [K00566; EC 2.8.1.13]
* PSEBR_a4584: Molybdopterin converting factor, subunit 2 [K03635; EC 2.8.1.12]
* PSEBR_a3143: putative molybdenum cofactor biosynthesis protein A [K03639; EC 4.1.99.22]
* PSEBR_a4041: molybdenum cofactor biosynthesis protein A [K03639; EC 4.1.99.22]
* PSEBR_a4585: Molybdopterin converting factor, subunit 1 [K03636]
* PSEBR_a4756: Molybdopterin biosynthesis protein [K21029; EC 2.7.7.80]
* PSEBR_a4586: Molybdenum cofactor biosynthesis protein C [K03637; EC 4.6.1.17]
* PSEBR_a1648: molybdenum cofactor biosynthesis protein B [K03638; EC 2.7.7.75]
* PSEBR_a3158: molybdenum cofactor biosynthesis protein B [K03638; EC 2.7.7.75]
* PSEBR_a363: Putative thiamine biosynthesis protein [K03151; EC 2.8.1.4]
* PSEBR_a5333: putative thiamine biosynthesis-related protein [K03154]

The pathway described above: Sulfur relay system - Pseudomonas brassicacearum subsp. brassicacearum NFM421
KEGG pathway pba04122
Class: Genetic Information Processing > Folding, sorting and degradation
